A KEGG organism pathway
Organism: Sulfurospirillum halorespirans (Prokaryotes > Bacteria > Campylobacterota > Sulfurospirillum)
Derived from the reference map by orthology, which does not show that the pathway is active here.

## Reactions
* di-trans,poly-cis-Undecaprenyl diphosphate => di-trans,poly-cis-Undecaprenyl phosphate. di-trans,poly-cis-Undecaprenyl diphosphate + H2O <=> di-trans,poly-cis-Undecaprenyl phosphate + Orthophosphate (R05627, EC 3.6.1.27). Catalysed by undecaprenyl-diphosphatase: SHALO_2580.

The pathway described above: Teichoic acid biosynthesis - Sulfurospirillum halorespirans
KEGG pathway shal00552
Class: Metabolism > Glycan biosynthesis and metabolism
